Toluene degradation in Vibrio superstes
Subsystem of 198815.4 (emmamglass/ProbioticsAndWomensHealth), a genome-scale metabolic model of Vibrio superstes. It holds 4 reactions and 3 genes.
The model file names no subsystems; reactions are grouped by the subsystem or pathway that their identifiers have in BiGG, VMH, KEGG or MetaCyc, so a group may be only a fragment of its pathway.
Identifiers like srub:C2R22_03425 are KEGG genes, often of other species, which seem to stand in for this genome's matching genes.

1. Dienelactone Hydrolase (rxn16084_c), EC 3.1.1.45
   2-Chloro-5-methyl-cis-dienelactone + H2O <=> 2-Chloro-5-methylmaleylacetate + H+  (cytosol)
   Genes: srub:C2R22_03425 or xba:C7S18_18470

2. Dienelactone Hydrolase (rxn16082_c), EC 3.1.1.45
   3-Chloro-2-methylmaleylacetate + H+ => 3-Chloro-2-methyldienelactone + H2O  (cytosol)
   Genes: srub:C2R22_03425 or xba:C7S18_18470

3. Toluene,NADPH:oxogen oxidoreductase (2-hydroxylating) (rxn02540_c), EC 1.14.13.7
   Toluol + NADPH + O2 + H+ => o-Cresol + H2O + NADP  (cytosol)
   Genes: aql:BXU06_12775

4. o-Cresol,NADPH:oxogen oxidoreductase (2-hydroxylating) (rxn02577_c), EC 1.14.13.7
   NADPH + O2 + H+ + o-Cresol => H2O + NADP + 3-Methylcatechol  (cytosol)
   Genes: aql:BXU06_12775

Genes: srub:C2R22_03425, xba:C7S18_18470, aql:BXU06_12775